Tricarboxylic acid cycle in Chlorobaculum limnaeum

Class: Carbohydrate metabolism. Proteins placed by automatic annotation (unreviewed entries).

Sub-pathway: isocitrate from oxaloacetate
Step 1 of 2: citrate synthase (unknown stereospecificity) (EC 2.3.3.16); citrate (Si)-synthase (EC 2.3.3.1). Genes: BIU88_09920 (A0A1D8D877)
  oxaloacetate + acetyl-CoA + H2O = citrate + CoA + H(+) [RHEA:16845]
Step 2 of 2: aconitate hydratase (EC 4.2.1.3); 2-methylisocitrate dehydratase (EC 4.2.1.99). Genes: BIU88_08500 (A0A1D8D652)
  citrate = D-threo-isocitrate [RHEA:10336]
  (2S,3R)-3-hydroxybutane-1,2,3-tricarboxylate = 2-methyl-cis-aconitate + H2O [RHEA:17941]

Sub-pathway: succinate from succinyl-CoA (ligase route)
Step 1 of 1: succinate--CoA ligase (ADP-forming) (EC 6.2.1.5); succinate--CoA ligase (GDP-forming) (EC 6.2.1.4). Genes: sucC (BIU88_09780, A0A1D8CZN4), sucD (BIU88_01215, A0A1D8D4W1)
  succinate + ATP + CoA = succinyl-CoA + ADP + phosphate [RHEA:17661]
  GTP + succinate + CoA = succinyl-CoA + GDP + phosphate [RHEA:22120]

Not placed at a step:
Other members. Genes: BIU88_05570 (A0A1D8D0N0)
